Protein neddylation in Trypanosoma conorhini

Class: Protein modification. Proteins placed by automatic annotation (unreviewed entries).

Other members. Genes: Tco025E_04465 (A0A422PL51), Tco025E_04029 (A0A422PPQ7)
